One subsystem of Roseitalea-porphyridii (paromita98/RECONSTRUCTION-OF-GENOME-SCALE-METABOLIC-MODEL), a genome-scale metabolic model of Roseitalea porphyridii: 7 reactions and 4 genes.

- 2 Cytochrome c3+ + L-Lactate => 2 H+ + Pyruvate + 2 Cytochrome c2+ in the cytosol. (S)-Lactate:ferricytochrome-c 2-oxidoreductase (EC 1.1.2.3), encoded by NZ_CP036532_1_3264598_3265668 or NZ_CP036532_1_502903_501773.
- H+ + CO2 + Acetyl-CoA + 2 Reducedferredoxin <=> Pyruvate + CoA + 2 Oxidizedferredoxin in the cytosol. pyruvate ferredoxin oxidoreductase (EC 1.2.7.1, 1.2.7.2), no gene assigned.
- 2 H+ + Pyruvate + CoA + FMN => CO2 + Acetyl-CoA + FMNH2 in the cytosol. PDH2 (EC 1.2.7.1, 1.2.7.2), no gene assigned.
- Phosphate + Acetyl-CoA <=> CoA + Acetylphosphate in the cytosol. acetyl-CoA:phosphate acetyltransferase (EC 2.3.1.8), no gene assigned. KEGG R00230; MetaNetX MNXR103319.
- ATP + Acetate <=> ADP + Acetylphosphate in the cytosol. ATP:acetate phosphotransferase (EC 2.7.2.15, 2.7.2.1), encoded by NZ_CP036532_1_2401420_2402550. KEGG R00315; MetaNetX MNXR95269.
- D-Lactate + 2 Ferricytochrome c-553 <=> Pyruvate + 2 Ferrocytochrome c-553 in the cytosol. (R)-Lactate:ferricytochrome-c-553 2-oxidoreductase (EC 1.1.2.5), encoded by NZ_CP036532_1_495820_494390.
- CoA + 2-Oxobutyrate + 2 Oxidizedferredoxin => H+ + CO2 + Propionyl-CoA + 2 Reducedferredoxin in the cytosol. 2-oxobutanoate:ferredoxin 2-oxidoreductase (CoA-propionylating) (EC 1.2.7.1, 1.2.7.2), no gene assigned.

Genes: NZ_CP036532_1_3264598_3265668, NZ_CP036532_1_502903_501773, NZ_CP036532_1_2401420_2402550, NZ_CP036532_1_495820_494390

Subsystem: lactate fermentation to acetate, CO2 and hydrogen (Desulfovibrionales)